A KEGG organism pathway
Organism: Affinirhizobium gouqiense SSA5.23
Genes are placed on KEGG's reference pathway by orthology. The organism may not use every step.
Only part of this genome's gene assignments is listed here.

Reactions
* L-Tyrosine => L-Tyrosyl-tRNA(Tyr). ATP + L-Tyrosine + tRNA(Tyr) <=> AMP + Diphosphate + L-Tyrosyl-tRNA(Tyr) (R02918, EC 6.1.1.1). Catalysed by tyrosyl-tRNA synthetase: tyrS (QTJ18_13550).
* L-Asparaginyl-tRNA(Asn) => L-Aspartyl-tRNA(Asn). L-Asparaginyl-tRNA(Asn) + L-Glutamate + Orthophosphate + ADP <=> L-Aspartyl-tRNA(Asn) + L-Glutamine + ATP + H2O (R04212, EC 6.3.5.6). Catalysed by aspartyl-tRNA(Asn)/glutamyl-tRNA(Gln) amidotransferase subunit B: gatB (QTJ18_10995).
* Glutaminyl-tRNA => L-Glutamyl-tRNA(Gln). Glutaminyl-tRNA + L-Glutamate + Orthophosphate + ADP <=> L-Glutamyl-tRNA(Gln) + L-Glutamine + ATP + H2O (R03905, EC 6.3.5.7). Catalysed by aspartyl-tRNA(Asn)/glutamyl-tRNA(Gln) amidotransferase subunit B: gatB.
* L-Lysine => L-Lysyl-tRNA. ATP + L-Lysine + tRNA(Lys) <=> AMP + Diphosphate + L-Lysyl-tRNA (R03658, EC 6.1.1.6). Catalysed by lysyl-tRNA synthetase, class II: lysS (QTJ18_18535).
* L-Serine => L-Seryl-tRNA(Ser). ATP + L-Serine + tRNA(Ser) <=> AMP + Diphosphate + L-Seryl-tRNA(Ser) (R03662, EC 6.1.1.11). Catalysed by seryl-tRNA synthetase: serS (QTJ18_11705).
* L-Tryptophan => L-Tryptophanyl-tRNA(Trp). ATP + L-Tryptophan + tRNA(Trp) <=> AMP + Diphosphate + L-Tryptophanyl-tRNA(Trp) (R03664, EC 6.1.1.2). Catalysed by tryptophanyl-tRNA synthetase: trpS (QTJ18_23590).
* L-Glutamate => L-Glutamyl-tRNA(Glu). tRNA(Glu) + L-Glutamate + ATP <=> L-Glutamyl-tRNA(Glu) + Diphosphate + AMP (R05578, EC 6.1.1.17). Catalysed by glutamyl-tRNA synthetase: gltX (QTJ18_18530).
* L-Serine => L-Seryl-tRNA(Sec). ATP + L-Serine + tRNA(Sec) <=> AMP + Diphosphate + L-Seryl-tRNA(Sec) (R08218, EC 6.1.1.11). Catalysed by seryl-tRNA synthetase: serS.

This pathway is Aminoacyl-tRNA biosynthesis - Affinirhizobium gouqiense SSA5.23.
KEGG pathway agou00970
Class: Genetic Information Processing > Translation
